A KEGG organism pathway
Organism: Ostreococcus tauri (Eukaryotes > Plants > Green algae > Mamiellophyceae)
Projected from a reference pathway through KEGG orthologs, so not all of it need apply to this organism.

## Reactions
L-Tyrosine => 3-(4-Hydroxyphenyl)pyruvate. L-Tyrosine + 2-Oxoglutarate <=> 3-(4-Hydroxyphenyl)pyruvate + L-Glutamate (R00734, EC 2.6.1.1, 2.6.1.5). Catalysed by tyrosine aminotransferase: OT_ostta01g04490; aspartate aminotransferase, mitochondrial: OT_ostta05g01300; bifunctional aspartate aminotransferase and glutamate/aspartate-prephenate aminotransferase: OT_ostta16g00710.

This pathway is Isoquinoline alkaloid biosynthesis - Ostreococcus tauri.
KEGG pathway ota00950
Class: Metabolism > Biosynthesis of other secondary metabolites
